Pcmt1
Organism: Rattus norvegicus (translated from human by orthology)
Identifier: A0A140TAB9

Regulation collected from pathway and interaction resources:
1. A0A0G2JSI8 regulates transcription of Pcmt1 [HTRIdb; PMID 20610535]
2. Foxp3 regulates transcription of Pcmt1 [HTRIdb; PMID 20554955]
3. Binding partners, no direction known: A6IA59 [HINT, IntAct; PMID 33961781, 25416956, 32296183]; Apoa1 [HPRD, SPIKE; PMID 16169070]; Cftr [HINT, SPIKE; PMID 17110338, 26618866, 29924966, 17145710]; Chd3 [HPRD, SPIKE; PMID 16169070]; Gabarapl2 [HINT, SPIKE; PMID 17353931, 20562859, 17145710]